Other types of O-glycan biosynthesis - Actinosynnema mirum
KEGG pathway ami00514
Organism: Actinosynnema mirum (Prokaryotes > Bacteria > Actinomycetota > Actinosynnema)
The steps and any description are KEGG's general ones. This genome's genes are matched to them by orthology.
Class: Metabolism > Glycan biosynthesis and metabolism

O-linked glycosylation is the attachment of monosaccharides to the hydroxyl groups of amino acids, mostly serine and threonine, and is found in eukaryotes, archaea and bacteria. O-glycans exhibit diverse types of modifications where the innermost monosaccharide is N-acetylgalactosamine (map00512), mannose in mammals (map00515), and others (this map) including N-acetylglucosamine, fucose, glucose, galactose, mannose in yeast and arabinose in plants.

## Reactions
Dolichyl phosphate D-mannose + [Protein]-L-serine <=> Dolichyl phosphate + G13027 (R07620, EC 2.4.1.109). Catalysed by dolichyl-phosphate-mannose-protein mannosyltransferase: Amir_0636.
